Cell cycle organisation > cell cycle control > cyclin-dependent regulation > cyclin-dependent protein kinase complex > catalytic component CDKE
Chenopodium quinoa, MapMan bin assignment (PLAZA 5.0)

Identifier: 13.1.1.2.5
Parent bin: Cell cycle organisation > cell cycle control > cyclin-dependent regulation > cyclin-dependent protein kinase complex

Genes assigned to this bin (2):
- AUR62006902
- LOC110736652 (cyclin-dependent kinase E-1-like)
